Organism: Actinidia chinensis
Source: MapMan bin assignment (PLAZA 5.0)

Genes assigned to this bin (6):
Actinidia05064, Actinidia10749, Actinidia25181, Actinidia32280, Actinidia35368, Actinidia39264

MapMan bin: Vesicle trafficking > endocytic trafficking > endocytic recycling > regulatory protein (EHD)
Identifier: 22.4.4.1
Parent bin: Vesicle trafficking > endocytic trafficking > endocytic recycling
